Pathway: Arginine biosynthesis - Piscirickettsia salmonis
KEGG pathway psal00220
Organism: Piscirickettsia salmonis (Prokaryotes > Bacteria > other Gammaproteobacteria > Piscirickettsia)
Projected from a reference pathway through KEGG orthologs, so not all of it need apply to this organism.
Class: Metabolism > Amino acid metabolism

[Reactions]
N-Acetyl-L-glutamate 5-semialdehyde => N-Acetylornithine. N-Acetylornithine + 2-Oxoglutarate <=> N-Acetyl-L-glutamate 5-semialdehyde + L-Glutamate (R02283, EC 2.6.1.11). Catalysed by acetylornithine/N-succinyldiaminopimelate aminotransferase: PSLF89_452.
Ammonia => L-Glutamine. ATP + L-Glutamate + Ammonia <=> ADP + Orthophosphate + L-Glutamine (R00253, EC 6.3.1.2). Catalysed by glutamine synthetase: glnA (PSLF89_179).
L-Glutamate <=> Ammonia. L-Glutamate + NAD+ + H2O <=> 2-Oxoglutarate + Ammonia + NADH + H+ (R00243, EC 1.4.1.2). Catalysed by glutamate dehydrogenase: PSLF89_2806.
L-Glutamine => Ammonia. L-Glutamine + H2O <=> L-Glutamate + Ammonia (R00256, EC 3.5.1.2). Catalysed by glutaminase: PSLF89_307.
